Pathway: Pyrimidine metabolism - Kwoniella europaea
KEGG pathway ker00240
Organism: Kwoniella europaea (Eukaryotes > Fungi > Basidiomycetes > Tremellomycetes)
Genes are placed on KEGG's reference pathway by orthology. The organism may not use every step.
Class: Metabolism > Nucleotide metabolism

[De novo pyrimidine biosynthesis, glutamine (+ PRPP) => UMP (module M00051, complete in this genome)]
(1) L-Glutamine => Carbamoyl phosphate. 2 ATP + L-Glutamine + HCO3- + H2O <=> 2 ADP + Orthophosphate + L-Glutamate + Carbamoyl phosphate (R00575, EC 6.3.5.5). Catalysed by carbamoyl-phosphate synthase large subunit: V865_007751 (91106552); carbamoyl-phosphate synthase small subunit: V865_006014 (91104815); carbamoyl-phosphate synthase / aspartate carbamoyltransferase: V865_000496 (91099300).
(2) Carbamoyl phosphate => N-Carbamoyl-L-aspartate. Carbamoyl phosphate + L-Aspartate <=> Orthophosphate + N-Carbamoyl-L-aspartate (R01397, EC 2.1.3.2). Catalysed by carbamoyl-phosphate synthase / aspartate carbamoyltransferase: V865_000496.
(3) N-Carbamoyl-L-aspartate <=> (S)-Dihydroorotate. (S)-Dihydroorotate + H2O <=> N-Carbamoyl-L-aspartate (R01993, EC 3.5.2.3). Catalysed by dihydroorotase: V865_006596 (91105397).
(4) (S)-Dihydroorotate <=> Orotate. (S)-Dihydroorotate + Quinone <=> Orotate + Hydroquinone (R01868, EC 1.3.5.2). Catalysed by dihydroorotate dehydrogenase: V865_007367 (91106168).
(5) Orotate + 5-Phospho-alpha-D-ribose 1-diphosphate <=> Orotidine 5'-phosphate. Orotidine 5'-phosphate + Diphosphate <=> Orotate + 5-Phospho-alpha-D-ribose 1-diphosphate (R01870, EC 2.4.2.10). Catalysed by orotate phosphoribosyltransferase: V865_001993 (91100797).
(6) Orotidine 5'-phosphate => UMP. Orotidine 5'-phosphate <=> UMP + CO2 (R00965, EC 4.1.1.23). Catalysed by orotidine-5'-phosphate decarboxylase: V865_002503 (91101307).

[Pyrimidine deoxyribonucleotide biosynthesis, UDP => dTTP (module M00938, complete in this genome)]
(1) UDP => dUDP. dUDP + Thioredoxin disulfide + H2O <=> Thioredoxin + UDP (R02018, EC 1.17.4.1). Catalysed by ribonucleoside-diphosphate reductase subunit M1: V865_000641 (91099445); ribonucleoside-diphosphate reductase subunit M2: V865_002078 (91100882), V865_004196 (91102998).
(2) dUDP <=> dUTP. ATP + dUDP <=> ADP + dUTP (R02331, EC 2.7.4.6). Catalysed by nucleoside-diphosphate kinase: V865_002565 (91101369), V865_005838 (91104639).
(3) dUTP => dUMP. dUTP + H2O <=> dUMP + Diphosphate (R02100, EC 3.6.1.23). Catalysed by dUTP diphosphatase: V865_007661 (91106462).
(4) dUMP => dTMP. dUMP + 5,10-Methylenetetrahydrofolate <=> Dihydrofolate + dTMP (R02101, EC 2.1.1.45). Catalysed by thymidylate synthase: V865_005673 (91104474).
(5) dTMP => dTDP. ATP + dTMP <=> ADP + dTDP (R02094, EC 2.7.4.9). Catalysed by dTMP kinase: V865_007456 (91106257).
(6) dTDP <=> dTTP. ATP + dTDP <=> ADP + dTTP (R02093, EC 2.7.4.6). Catalysed by nucleoside-diphosphate kinase: V865_002565, V865_005838.

[Pyrimidine ribonucleotide biosynthesis, UMP => UDP/UTP,CDP/CTP (module M00052, complete in this genome)]
(1) UMP <=> UDP. ATP + UMP <=> ADP + UDP (R00158, EC 2.7.4.14). Catalysed by UMP-CMP kinase: V865_004940 (91103741).
(2) UDP <=> UTP. ATP + UDP <=> ADP + UTP (R00156, EC 2.7.4.6). Catalysed by nucleoside-diphosphate kinase: V865_002565, V865_005838.
(3) UTP => CTP. ATP + UTP + Ammonia <=> ADP + Orthophosphate + CTP (R00571, EC 6.3.4.2). Catalysed by CTP synthase: V865_003430 (91102234). Alternatively: ATP + UTP + L-Glutamine + H2O <=> ADP + Orthophosphate + CTP + L-Glutamate (R00573, EC 6.3.4.2). Catalysed by CTP synthase: V865_003430.
(4) CTP <=> CDP. ATP + CDP <=> ADP + CTP (R00570, EC 2.7.4.6). Catalysed by nucleoside-diphosphate kinase: V865_002565, V865_005838.

[Deoxyribonucleotide biosynthesis, ADP/GDP/CDP/UDP => dATP/dGTP/dCTP/dUTP (module M00053, complete in this genome)]
(1) ADP => dADP. dADP + Thioredoxin disulfide + H2O <=> Thioredoxin + ADP (R02017, EC 1.17.4.1). Catalysed by ribonucleoside-diphosphate reductase subunit M1: V865_000641; ribonucleoside-diphosphate reductase subunit M2: V865_002078, V865_004196.
(2) dADP => dATP. ATP + dADP <=> ADP + dATP (R01137, EC 2.7.4.6). Catalysed by nucleoside-diphosphate kinase: V865_002565, V865_005838.
(3) New starting compound: GDP => dGDP. dGDP + Thioredoxin disulfide + H2O <=> GDP + Thioredoxin (R02019, EC 1.17.4.1). Catalysed by ribonucleoside-diphosphate reductase subunit M1: V865_000641; ribonucleoside-diphosphate reductase subunit M2: V865_002078, V865_004196.
(4) dGDP => dGTP. ATP + dGDP <=> ADP + dGTP (R01857, EC 2.7.4.6). Catalysed by nucleoside-diphosphate kinase: V865_002565, V865_005838.
(5) New starting compound: CDP => dCDP. dCDP + Thioredoxin disulfide + H2O <=> Thioredoxin + CDP (R02024, EC 1.17.4.1). Catalysed by ribonucleoside-diphosphate reductase subunit M1: V865_000641; ribonucleoside-diphosphate reductase subunit M2: V865_002078, V865_004196.
(6) dCDP <=> dCTP. ATP + dCDP <=> ADP + dCTP (R02326, EC 2.7.4.6). Catalysed by nucleoside-diphosphate kinase: V865_002565, V865_005838.
(7) New starting compound: UDP => dUDP. Reaction R02018 (V865_000641, V865_002078, V865_004196), as in step 1 of module M00938.
(8) dUDP <=> dUTP. Reaction R02331 (V865_002565, V865_005838), as in step 2 of module M00938.

[Further reactions]
* 5,6-Dihydrouracil <=> 3-Ureidopropionate. 5,6-Dihydrouracil + H2O <=> 3-Ureidopropionate (R02269, EC 3.5.2.2). Catalysed by dihydropyrimidinase: V865_000712 (91099516), V865_003425 (91102229).
* (R)-5,6-Dihydrothymine <=> (R)-3-Ureidoisobutyrate. (R)-5,6-Dihydrothymine + H2O <=> (R)-3-Ureidoisobutyrate (R03055, EC 3.5.2.2). Catalysed by dihydropyrimidinase: V865_000712, V865_003425.
* 3-Oxopropanoate => 3-Hydroxypropanoate. 3-Hydroxypropanoate + NADP+ <=> 3-Oxopropanoate + NADPH + H+ (R09289, EC 1.1.1.-). Catalysed by 3-hydroxy acid dehydrogenase / malonic semialdehyde reductase: V865_008449 (91107250).
* Uracil => UMP. UMP + Diphosphate <=> Uracil + 5-Phospho-alpha-D-ribose 1-diphosphate (R00966, EC 2.4.2.9). Catalysed by uracil phosphoribosyltransferase: V865_002329 (91101133), V865_002331 (91101135).
* UMP => Uridine. UMP + H2O <=> Uridine + Orthophosphate (R00963, EC 3.1.3.5). Catalysed by 5'-nucleotidase: V865_004613 (91103414).
* Uridine => UMP. ATP + Uridine <=> ADP + UMP (R00964, EC 2.7.1.48). Catalysed by uridine kinase: V865_000134 (91098938).
* Uracil <=> Pseudouridine 5'-phosphate. Uracil + D-Ribose 5-phosphate <=> Pseudouridine 5'-phosphate + H2O (R01055, EC 4.2.1.70). Catalysed by pseudouridylate synthase / pseudouridine kinase: V865_006911 (91105712).
* Uridine => UMP. UTP + Uridine <=> UDP + UMP (R00967). Catalysed by uridine kinase: V865_000134.
* Uridine => UMP. GTP + Uridine <=> GDP + UMP (R00968, EC 2.7.1.48). Catalysed by uridine kinase: V865_000134.
* Uridine => UMP. ITP + Uridine <=> IDP + UMP (R00970). Catalysed by uridine kinase: V865_000134.
* Uridine => UMP. dGTP + Uridine <=> dGDP + UMP (R01880). Catalysed by uridine kinase: V865_000134.
* Uridine => UMP. dTTP + Uridine <=> dTDP + UMP (R02097). Catalysed by uridine kinase: V865_000134.
* Uridine => UMP. dCTP + Uridine <=> dCDP + UMP (R02327). Catalysed by uridine kinase: V865_000134.
* Uridine => UMP. dUTP + Uridine <=> dUDP + UMP (R02332). Catalysed by uridine kinase: V865_000134.
* UDP => UMP. UDP + H2O <=> UMP + Orthophosphate (R00155, EC 3.6.1.5). Catalysed by Golgi apyrase: V865_004967 (91103768).
* dUMP => dUDP. ATP + dUMP <=> ADP + dUDP (R02098, EC 2.7.4.9). Catalysed by dTMP kinase: V865_007456.
* dUMP => Deoxyuridine. dUMP + H2O <=> Deoxyuridine + Orthophosphate (R02102, EC 3.1.3.5, 3.1.3.89). Catalysed by 5'-nucleotidase: V865_004613; 5'-deoxynucleotidase: V865_006206 (91105007).
* dTMP => Thymidine. dTMP + H2O <=> Thymidine + Orthophosphate (R01569, EC 3.1.3.5, 3.1.3.89). Catalysed by 5'-nucleotidase: V865_004613; 5'-deoxynucleotidase: V865_006206.
* dTDP => dTMP. dTDP + H2O <=> dTMP + Orthophosphate (R02092, EC 3.6.1.5). Catalysed by Golgi apyrase: V865_004967.
* dTTP => dTDP. dTTP + H2O <=> dTDP + Orthophosphate (R02095, EC 3.6.1.5). Catalysed by Golgi apyrase: V865_004967.
* UTP => UDP. UTP + H2O <=> UDP + Orthophosphate (R00159, EC 3.6.1.5). Catalysed by Golgi apyrase: V865_004967.
* Cytidine => CMP. ATP + Cytidine <=> ADP + CMP (R00513, EC 2.7.1.48). Catalysed by uridine kinase: V865_000134.
* CMP => Cytidine. CMP + H2O <=> Cytidine + Orthophosphate (R00511, EC 3.1.3.5). Catalysed by 5'-nucleotidase: V865_004613.
* Cytidine => CMP. UTP + Cytidine <=> UDP + CMP (R00516). Catalysed by uridine kinase: V865_000134.
* CMP <=> CDP. ATP + CMP <=> ADP + CDP (R00512, EC 2.7.4.14). Catalysed by UMP-CMP kinase: V865_004940.
* CDP => CMP. CDP + H2O <=> CMP + Orthophosphate (R00514, EC 3.6.1.5). Catalysed by Golgi apyrase: V865_004967.
* dCMP => dUMP. dCMP + H2O <=> dUMP + Ammonia (R01663, EC 3.5.4.12). Catalysed by dCMP deaminase: V865_008483 (91107284).
* dCMP => Deoxycytidine. dCMP + H2O <=> Deoxycytidine + Orthophosphate (R01664, EC 3.1.3.5, 3.1.3.89). Catalysed by 5'-nucleotidase: V865_004613; 5'-deoxynucleotidase: V865_006206.
* dCMP <=> dCDP. ATP + dCMP <=> ADP + dCDP (R01665, EC 2.7.4.14). Catalysed by UMP-CMP kinase: V865_004940.
* 2'-Deoxy-5-hydroxymethylcytidine-5'-diphosphate => 2'-Deoxy-5-hydroxymethylcytidine-5'-triphosphate. 2'-Deoxy-5-hydroxymethylcytidine-5'-diphosphate + ATP <=> 2'-Deoxy-5-hydroxymethylcytidine-5'-triphosphate + ADP (R00139, EC 2.7.4.6). Catalysed by nucleoside-diphosphate kinase: V865_002565, V865_005838.
* Deoxycytidine => Deoxyuridine. Deoxycytidine + H2O <=> Deoxyuridine + Ammonia (R02485, EC 3.5.4.5). Catalysed by cytidine deaminase: V865_007492 (91106293).
* Cytidine => CMP. GTP + Cytidine <=> GDP + CMP (R00517, EC 2.7.1.48). Catalysed by uridine kinase: V865_000134.
* Cytidine => CMP. dATP + Cytidine <=> dADP + CMP (R01548). Catalysed by uridine kinase: V865_000134.
* Cytidine => Uridine. Cytidine + H2O <=> Uridine + Ammonia (R01878, EC 3.5.4.5). Catalysed by cytidine deaminase: V865_007492.
* Cytidine => CMP. dGTP + Cytidine <=> dGDP + CMP (R02091). Catalysed by uridine kinase: V865_000134.
* Cytidine => CMP. dCTP + Cytidine <=> dCDP + CMP (R02371). Catalysed by uridine kinase: V865_000134.
* Cytidine => CMP. dUTP + Cytidine <=> dUDP + CMP (R02372). Catalysed by uridine kinase: V865_000134.
* CTP => CDP. CTP + H2O <=> CDP + Orthophosphate (R00569, EC 3.6.1.5). Catalysed by Golgi apyrase: V865_004967.
* Pseudouridine => Pseudouridine 5'-phosphate. ATP + Pseudouridine <=> ADP + Pseudouridine 5'-phosphate (R03315, EC 2.7.1.83). Catalysed by pseudouridylate synthase / pseudouridine kinase: V865_006911.

[Modules complete in this genome]
* De novo pyrimidine biosynthesis, glutamine (+ PRPP) => UMP (M00051)
* Pyrimidine ribonucleotide biosynthesis, UMP => UDP/UTP,CDP/CTP (M00052)
* Deoxyribonucleotide biosynthesis, ADP/GDP/CDP/UDP => dATP/dGTP/dCTP/dUTP (M00053)
* Pyrimidine deoxyribonucleotide biosynthesis, UDP => dTTP (M00938)
